Organism: Mycobacterium terramassiliense. Proteins placed by automatic annotation (unreviewed entries).

Sub-pathway: 2-hydroxy-3-oxobutyl phosphate from D-ribulose 5-phosphate
Step 1 of 1: 3,4-dihydroxy-2-butanone-4-phosphate synthase (EC 4.1.99.12); GTP cyclohydrolase II (EC 3.5.4.25). Genes: ribBA (MTAB308_1377, A0A2U3N8Q9)
  D-ribulose 5-phosphate = (2S)-2-hydroxy-3-oxobutyl phosphate + formate + H(+) [RHEA:18457]
  GTP + 4 H2O = 2,5-diamino-6-hydroxy-4-(5-phosphoribosylamino)-pyrimidine + formate + 2 phosphate + 3 H(+) [RHEA:23704]

Sub-pathway: 5-amino-6-(D-ribitylamino)uracil from GTP
Step 2 of 4: diaminohydroxyphosphoribosylaminopyrimidine deaminase (EC 3.5.4.26); 5-amino-6-(5-phosphoribosylamino)uracil reductase (EC 1.1.1.193). Genes: MTAB308_1371 (A0A2U3N8M6)
  2,5-diamino-6-hydroxy-4-(5-phosphoribosylamino)-pyrimidine + H2O + H(+) = 5-amino-6-(5-phospho-D-ribosylamino)uracil + NH4(+) [RHEA:21868]
  5-amino-6-(5-phospho-D-ribitylamino)uracil + NADP(+) = 5-amino-6-(5-phospho-D-ribosylamino)uracil + NADPH + H(+) [RHEA:17845]

Sub-pathway: riboflavin from 2-hydroxy-3-oxobutyl phosphate and 5-amino-6-(D-ribitylamino)uracil
Step 1 of 2: 6,7-dimethyl-8-ribityllumazine synthase (EC 2.5.1.78). Genes: MTAB308_1378 (A0A2U3N8M9)
  (2S)-2-hydroxy-3-oxobutyl phosphate + 5-amino-6-(D-ribitylamino)uracil = 6,7-dimethyl-8-(1-D-ribityl)lumazine + phosphate + 2 H2O + H(+) [RHEA:26152]

Pathway: riboflavin biosynthesis (cofactor biosynthesis) in Mycobacterium terramassiliense.
